One subsystem of Gut microbiome atlas model msp_0061, a genome-scale metabolic model of Bacteroides congonensis (metagenomic species pangenome msp_0061): 3 reactions.
The model file names no subsystems; reactions are grouped by the subsystem or pathway that their identifiers have in BiGG, VMH, KEGG or MetaCyc, so a group may be only a fragment of its pathway.

1. L-Aspartate 1-carboxy-lyase, EC 4.1.1.11, 4.1.1.15
   L-Aspartate + H+ => CO2 + beta-Alanine  (cytosol)

2. (R)-Pantoate:beta-alanine ligase (AMP-forming), EC 6.3.2.1
   ATP + beta-Alanine + Pantoate => PPi + AMP + PAN  (cytosol)

3. Propanoyl-CoA:(acceptor) 2,3-oxidoreductase, EC 1.3.99.3
   Acrylyl-CoA + FADH2 => FAD + Propionyl-CoA  (cytosol)

Subsystem: beta-Alanine metabolism